Organism: Lolium perenne
Source: MapMan bin assignment (PLAZA 5.0)

Genes assigned to this bin (1):
- V3.Lp_chr3_0G24170

MapMan bin: RNA biosynthesis > organelle machinery > RNA polymerase activities > plastid-encoded RNA polymerase (PEP) complex > regulatory co-factor components > component TAC9
Identifier: 15.6.1.2.3.3
Parent bin: RNA biosynthesis > organelle machinery > RNA polymerase activities > plastid-encoded RNA polymerase (PEP) complex > regulatory co-factor components
